Target: Vars1
Organism: Rattus norvegicus (translated from human by orthology)
Identifier: Q04462
Protein name: Valine--tRNA ligase

Regulation collected from pathway and interaction resources:
Myc (Myc proto-oncogene protein) regulates transcription of Vars1 [ENCODE-proximal, HTRIdb; PMID 18414489]
Qrich1 induces transcription of Vars1 [SIGNOR; PMID 33384352]
Binding partners, no direction known: A0A8I5ZWY7 [HPRD, SPIKE; PMID 8294461, 16189514]; Eef1a2 [HINT, IntAct, SPIKE; PMID 17353931, 33961781, 17145710]